# Nucleotide metabolism > pyrimidines > de novo biosynthesis > dihydroorotate dehydrogenase

Organism: Elaeis guineensis
Source: MapMan bin assignment (PLAZA 5.0)

Genes assigned to this bin (1):
- p5.00_sc00017_p0097

Identifier: 6.2.1.4
Parent bin: Nucleotide metabolism > pyrimidines > de novo biosynthesis
